L-methionine biosynthesis via de novo pathway in Limosilactobacillus secaliphilus

Class: Amino-acid biosynthesis. Proteins placed by automatic annotation (unreviewed entries).

Sub-pathway: L-homoserine from L-aspartate
Step 1 of 3: aspartate kinase (EC 2.7.2.4). Genes: IV45_GL001043 (A0A0R2I0C1)
  L-aspartate + ATP = 4-phospho-L-aspartate + ADP [RHEA:23776]
Step 3 of 3: homoserine dehydrogenase (EC 1.1.1.3). Genes: IV45_GL000614 (A0A0R2I034)
  L-homoserine + NADP(+) = L-aspartate 4-semialdehyde + NADPH + H(+) [RHEA:15761]
